A KEGG organism pathway
Organism: Mycobacterium lentiflavum (Prokaryotes > Bacteria > Actinomycetota > Mycobacterium)
Derived from the reference map by orthology, which does not show that the pathway is active here.

Genes
MJO58_22675: 5-formyltetrahydrofolate cyclo-ligase [K01934; EC 6.3.3.2]
MJO58_09625: dihydrofolate reductase [K00287; EC 1.5.1.3]
MJO58_21495: glycine hydroxymethyltransferase [K00600; EC 2.1.2.1]
MJO58_09620: thymidylate synthase [K00560; EC 2.1.1.45]
metH (MJO58_16070): methionine synthase [K00548; EC 2.1.1.13]

Name of this pathway: Folate transport and metabolism - Mycobacterium lentiflavum
KEGG pathway mlw04981
Class: Organismal Systems > Digestive system
